Target: Fam168b
Organism: Mus musculus (translated from human by orthology)
Identifier: Q80XQ8
Protein name: Myelin-associated neurite-outgrowth inhibitor

Regulation collected from pathway and interaction resources:
- Signalling regulators without a cited paper, each acts on Fam168b: Cdk2 [PhosphoSite, iPTMnet]
- Binding partners, no direction known: Egln3 [HINT, HuRI; PMID 26972000]